Organism: Mycobacterium fragae. Proteins placed by automatic annotation (unreviewed entries).

Member: trehalose-phosphatase (EC 3.1.3.12). Genes: AWC06_18050 (A0A1X1URE8)
  alpha,alpha-trehalose 6-phosphate + H2O = alpha,alpha-trehalose + phosphate [RHEA:23420]
Other members. Genes: AWC06_04190 (A0A1X1UFR4)

Pathway: trehalose biosynthesis (glycan biosynthesis) in Mycobacterium fragae.
